Monobactam biosynthesis - Cyanobacterium sp. HL-69
KEGG pathway cyl00261
Organism: Cyanobacterium sp. HL-69 (Prokaryotes > Bacteria > Cyanobacteriota > Cyanobacterium)
Genes are placed on KEGG's reference pathway by orthology. The organism may not use every step.
Class: Metabolism > Biosynthesis of other secondary metabolites

Monobactams are beta-lactam antibiotics containing a monocyclic beta-lactam nucleus, which is structurally different from penicillin and cephalosporin core structures with another fused ring. This diagram shows biosynthesis of nocardicin A, a naturally occurring monobactam, via the pentapeptide formed by condensation of L-4-hydroxyphenylglycine (L-pHPG), L-arginine and L-serine. Other naturally occurring monobactams are also shown but the biosynthetic pathway is not yet fully characterized. Sulfazecin and other 3-aminomonobactamic acid derivatives are derived from serine or threonine, and tabtoxinine-beta-lactam is a phytotoxin. Aztreonam, a synthetic monobactam originally isolated as SQ 26,180 from Chromobacterium violaceum, is the first clinically used monobactam.

Reactions:
L-Aspartate => 4-Phospho-L-aspartate. ATP + L-Aspartate <=> ADP + 4-Phospho-L-aspartate (R00480, EC 2.7.2.4). Catalysed by aspartate kinase: lysC (AA637_13295).
Sulfate => Adenylyl sulfate. ATP + Sulfate <=> Diphosphate + Adenylyl sulfate (R00529, EC 2.7.7.4). Catalysed by sulfate adenylyltransferase: sat_cysC (AA637_07375).
Pyruvate + L-Aspartate 4-semialdehyde => (2S,4S)-4-Hydroxy-2,3,4,5-tetrahydrodipicolinate. L-Aspartate 4-semialdehyde + Pyruvate <=> (2S,4S)-4-Hydroxy-2,3,4,5-tetrahydrodipicolinate + H2O (R10147, EC 4.3.3.7). Catalysed by 4-hydroxy-tetrahydrodipicolinate synthase: dapA (AA637_01695).
(2S,4S)-4-Hydroxy-2,3,4,5-tetrahydrodipicolinate => 2,3,4,5-Tetrahydrodipicolinate. 2,3,4,5-Tetrahydrodipicolinate + NAD+ + H2O <=> (2S,4S)-4-Hydroxy-2,3,4,5-tetrahydrodipicolinate + NADH + H+ (R04198, EC 1.17.1.8). Catalysed by 4-hydroxy-tetrahydrodipicolinate reductase: dapB (AA637_05490).
(2S,4S)-4-Hydroxy-2,3,4,5-tetrahydrodipicolinate => 2,3,4,5-Tetrahydrodipicolinate. 2,3,4,5-Tetrahydrodipicolinate + NADP+ + H2O <=> (2S,4S)-4-Hydroxy-2,3,4,5-tetrahydrodipicolinate + NADPH + H+ (R04199, EC 1.17.1.8). Catalysed by 4-hydroxy-tetrahydrodipicolinate reductase: dapB.

Other genes on the map:
asd (AA637_07010): aspartate-semialdehyde dehydrogenase Asd [K00133; EC 1.2.1.11]
